# RNA biosynthesis > RNA polymerase II-dependent transcription > transcription initiation > TATA box-binding protein (TBP) regulation > NC2 regulator heterodimer > component beta

Organism: Micromonas commoda
Source: MapMan bin assignment (PLAZA 5.0)

Genes assigned to this bin (1):
- MCO15G398

Identifier: 15.3.3.6.1.2
Parent bin: RNA biosynthesis > RNA polymerase II-dependent transcription > transcription initiation > TATA box-binding protein (TBP) regulation > NC2 regulator heterodimer
